Chagas disease - Myotis daubentonii (Daubenton's bat)
KEGG pathway mdt05142
Organism: Myotis daubentonii (Daubenton's bat) (Eukaryotes > Animals > Mammals > Chiroptera)
Projected from a reference pathway through KEGG orthologs, so not all of it need apply to this organism.
Class: Human Diseases > Infectious disease: parasitic

Trypanosoma cruzi is an intracellular protozoan parasite that causes Chagas disease, also called American trypanosomiasis. The parasite life cycle involves hematophagous reduviid bugs as vectors. Once parasites enter the host body, they invade diverse host cells including cardiomyocytes. Establishment of infection depends on various parasite molecules such as cruzipain, oligopeptidase B, and trans-sialidase that activate Ca2+ signaling. Internalized parasites escape from the parasitophorous vacuole using secreted pore-forming TcTOX molecule and replicate in the cytosol. Multiplied parasites eventually lyse infected host cells and are released in the circulation. During these events, the parasites manipulate host innate immunity and elicit cardiomyocyte hypertrophy. T lymphocyte responses are also disturbed.

Interactions and regulation (reference wiring, genes placed by orthology)
Key: -> activation, -| inhibition, => induced expression, =| repressed expression, --- binding, -+- dissociation, ..> indirect effect, -/- lost interaction, ... state change.
TLR4 -> TICAM1 (indirect effect)
TICAM1 => IFNB1; CCL5; 132218361 [CCL2] (indirect effect)
IFNG -> IFNGR1/IFNGR2
IFNGR1/IFNGR2 -> NOS2 (indirect effect)
TNF -> TNFRSF1A
TNFRSF1A -> NOS2 (indirect effect)
the complex of TLR6 + TLR2 -> MYD88
MYD88 -> IRAK1/IRAK4
MYD88 -> NOS2 (indirect effect)
IRAK1/IRAK4 -> TRAF6
TRAF6 -> MAP2K4; IKBKG/CHUK/IKBKB (indirect effect)
TRAF6 -> MAPK1/MAPK3; MAPK11 group (MAPK11, MAPK12, MAPK13, MAPK14) (phosphorylation, indirect effect)
MAP2K4 -> MAPK8/MAPK10/MAPK9 (phosphorylation)
MAPK8/MAPK10/MAPK9 -> FOS/JUN (phosphorylation)
FOS/JUN => IFNB1; CCL5; 132218361 [CCL2]; TNF; IL12A/IL12B; IL6; CXCL8; 132218777 [CCL3]/132218778 [CCL3]
MAPK11 group -> FOS/JUN
MAPK11 group -> PPP2R1A group (PPP2R1A, PPP2R1B, PPP2R2D, PPP2R2C, PPP2R2A, PPP2R2B, PPP2CB, PPP2CA, 132219896 [PPP2R2]) (indirect effect)
PPP2R1A group -| IRAK1/IRAK4 (dephosphorylation)
MAPK1/MAPK3 -> FOS/JUN
IKBKG/CHUK/IKBKB phosphorylates NFKBIA
NFKBIA -+- NFKB1/RELA
NFKB1/RELA -> PPP2R1A group
NFKB1/RELA => IL1B
TWF2 -> MYD88
CALR -| C1QA/C1QB/C1QC
BDKRB2 -> GNA11/132212019 [GNAQ]
GNA11/132212019 [GNAQ] -> PLCB2 group (PLCB2, PLCB4, PLCB1, PLCB3) (indirect effect)
IL10 -| NOS2 (indirect effect)
TGFB1/TGFB2/TGFB3 -| NOS2 (indirect effect)
GNAI2 group (GNAI2, GNAI3, GNAI1, GNAO1) -> PLCB2 group (indirect effect)
GNAL group (GNAL, 132239194 [GNAS], 132239196 [GNAS], 132240130 [GNAS]) -> ADCY1 (indirect effect)
PIK3R3 group (PIK3R3, PIK3R1, PIK3R2, PIK3CB, PIK3CA, PIK3CD) -> AKT2 group (AKT2, AKT3, AKT1, 132234607 [AKT]) via Phosphatidylinositol-3,4,5-trisphosphate
FASLG -> FAS
FAS -> FADD
FADD -> CASP8
FADD --- CFLAR
CFLAR -| CASP8
TNFRSF1A -> FADD (indirect effect)
the complex of TGFBR1 + TGFBR2 -> SMAD2 (phosphorylation)
SMAD2 => SERPINE1
FAS -> CASP8 (indirect effect)
CASP8 -> NFKBIA (indirect effect)
NFKB1/RELA => IL2
CD3D group (CD3D, CD3E, CD3G, CD247) -> CASP8 (indirect effect)

Genes
PIK3CB (132215517): phosphatidylinositol 4,5-bisphosphate 3-kinase catalytic subunit beta isoform isoform X1 [K00922; EC 2.7.1.153]
PIK3CA (132230128): phosphatidylinositol 4,5-bisphosphate 3-kinase catalytic subunit alpha isoform isoform X1 [K00922; EC 2.7.1.153]
PIK3CD (132231710): phosphatidylinositol 4,5-bisphosphate 3-kinase catalytic subunit delta isoform isoform X1 [K00922; EC 2.7.1.153]
ACE (132218560): peptidyl-dipeptidase A [K01283; EC 3.4.15.1]
FADD (132241296): FAS-associated death domain protein [K02373]
NFKB1 (132215694): nuclear factor NF-kappa-B p105 subunit isoform X1 [K02580]
PIK3R3 (132231240): phosphatidylinositol 3-kinase regulatory subunit gamma isoform X1 [K02649]
PIK3R1 (132233575): phosphatidylinositol 3-kinase regulatory subunit alpha isoform X1 [K02649]
PIK3R2 (132234815): phosphatidylinositol 3-kinase regulatory subunit beta [K02649]
TNF (132236583): tumor necrosis factor [K03156]
TNFRSF1A (132227181): tumor necrosis factor receptor superfamily member 1A [K03158]
TRAF6 (132241254): TNF receptor-associated factor 6 isoform X1 [K03175; EC 2.3.2.27]
PPP2R1A (132216103): serine/threonine-protein phosphatase 2A 65 kDa regulatory subunit A alpha isoform [K03456]
PPP2R1B (132240540): serine/threonine-protein phosphatase 2A 65 kDa regulatory subunit A beta isoform isoform X1 [K03456]
BDKRB2 (132229313): bradykinin receptor B2 [K03916]
SERPINE1 (132233243): plasminogen activator inhibitor 1 [K03982]
C1QA (132231556): complement C1q subcomponent subunit A [K03986]
C1QB (132231554): complement C1q subcomponent subunit B [K03987]
C1QC (132231555): complement C1q subcomponent subunit C [K03988]
132235107: complement C3-like isoform X1 [K03990]
132235108: complement C3-like [K03990]
PPP2R2D (132214434): serine/threonine-protein phosphatase 2A 55 kDa regulatory subunit B delta isoform isoform X1 [K04354]
132219896: LOW QUALITY PROTEIN: serine\/threonine-protein phosphatase 2A 55 kDa regulatory subunit B delta isoform-like [K04354]
PPP2R2C (132221673): protein phosphatase 2, regulatory subunit B, gamma isoform X1 [K04354]
PPP2R2A (132234697): serine/threonine-protein phosphatase 2A 55 kDa regulatory subunit B alpha isoform isoform X1 [K04354]
PPP2R2B (132235812): serine/threonine-protein phosphatase 2A 55 kDa regulatory subunit B beta isoform isoform X1 [K04354]
MAPK1 (132222289): mitogen-activated protein kinase 1 [K04371; EC 2.7.11.24]
MAPK3 (132232782): mitogen-activated protein kinase 3 [K04371; EC 2.7.11.24]
FOS (132231259): protein c-Fos [K04379]
PPP2CB (132228665): serine/threonine-protein phosphatase 2A catalytic subunit beta isoform isoform X1 [K04382; EC 3.1.3.16]
PPP2CA (132235650): serine/threonine-protein phosphatase 2A catalytic subunit alpha isoform [K04382; EC 3.1.3.16]
TGFBR2 (132215631): TGF-beta receptor type-2 isoform X1 [K04388; EC 2.7.11.30]
FASLG (132220415): tumor necrosis factor ligand superfamily member 6 [K04389]
FAS (132214976): tumor necrosis factor receptor superfamily member 6 isoform X1 [K04390]
CASP8 (132238125): caspase-8 isoform X1 [K04398; EC 3.4.22.61]
MAP2K4 (132217995): dual specificity mitogen-activated protein kinase kinase 4 isoform X1 [K04430; EC 2.7.12.2]
MAPK8 (132214715): mitogen-activated protein kinase 8 isoform X1 [K04440; EC 2.7.11.24]
MAPK10 (132216708): mitogen-activated protein kinase 10 isoform X1 [K04440; EC 2.7.11.24]
MAPK9 (132234601): mitogen-activated protein kinase 9 isoform X1 [K04440; EC 2.7.11.24]
MAPK11 (132226843): mitogen-activated protein kinase 11 isoform X1 [K04441; EC 2.7.11.24]
MAPK12 (132226858): mitogen-activated protein kinase 12 isoform X1 [K04441; EC 2.7.11.24]
MAPK13 (132237408): mitogen-activated protein kinase 13 [K04441; EC 2.7.11.24]
MAPK14 (132237411): mitogen-activated protein kinase 14 isoform X1 [K04441; EC 2.7.11.24]
JUN (132231012): transcription factor Jun [K04448]
AKT2 (132216889): RAC-beta serine/threonine-protein kinase [K04456; EC 2.7.11.1]
AKT3 (132222407): RAC-gamma serine/threonine-protein kinase isoform X1 [K04456; EC 2.7.11.1]
AKT1 (132228444): LOW QUALITY PROTEIN: RAC-alpha serine/threonine-protein kinase [K04456; EC 2.7.11.1]
132234607: RAC serine/threonine-protein kinase [K04456; EC 2.7.11.1]
CHUK (132214229): inhibitor of nuclear factor kappa-B kinase subunit alpha isoform X1 [K04467; EC 2.7.11.10]
SMAD2 (132240000): mothers against decapentaplegic homolog 2 [K04500]
IL1B (132213110): interleukin-1 beta [K04519]
GNAO1 (132217569): guanine nucleotide-binding protein G(o) subunit alpha isoform X1 [K04534]
GNAI2 (132215835): guanine nucleotide-binding protein G(i) subunit alpha-2 [K04630]
GNAI3 (132220508): guanine nucleotide-binding protein G(i) subunit alpha-3 [K04630]
GNAI1 (132243106): guanine nucleotide-binding protein G(i) subunit alpha-1 [K04630]
132239194: guanine nucleotide-binding protein G(s) subunit alpha [K04632]
132239196: guanine nucleotide-binding protein G(s) subunit alpha [K04632]
132240130: guanine nucleotide-binding protein G(s) subunit alpha [K04632]
GNAL (132239795): guanine nucleotide-binding protein G(olf) subunit alpha [K04633]
132212019: guanine nucleotide-binding protein G(q) subunit alpha [K04634]
GNA11 (132235217): guanine nucleotide-binding protein subunit alpha-11 [K04635]
TGFBR1 (132212192): TGF-beta receptor type-1 isoform X1 [K04674; EC 2.7.11.30]
IFNG (132226175): interferon gamma [K04687]
CFLAR (132238116): CASP8 and FADD-like apoptosis regulator isoform X1 [K04724]
MYD88 (132215714): myeloid differentiation primary response protein MyD88 isoform X1 [K04729]
IRAK1 (132224970): interleukin-1 receptor-associated kinase 1 isoform X1 [K04730; EC 2.7.11.1]
IRAK4 (132227478): interleukin-1 receptor-associated kinase 4 isoform X1 [K04733; EC 2.7.11.1]
NFKBIA (132241763): NF-kappa-B inhibitor alpha [K04734]
RELA (132241412): transcription factor p65 isoform X1 [K04735]
IFNGR1 (132236928): interferon gamma receptor 1 isoform X1 [K05132]
IFNGR2 (132229839): interferon gamma receptor 2 [K05133]
IL6 (132243029): interleukin-6 [K05405]
IL12A (132229142): interleukin-12 subunit alpha [K05406]
132218777: C-C motif chemokine 3 [K05408]
132218778: C-C motif chemokine 3 [K05408]
IFNB1 (132212752): interferon beta [K05415]
IL12B (132234353): interleukin-12 subunit beta [K05425]
IL2 (132234311): interleukin-2 [K05429]
IL10 (132220480): interleukin-10 [K05443]
TICAM1 (132235157): TIR domain-containing adapter molecule 1 [K05842]
PLCB2 (132239051): 1-phosphatidylinositol 4,5-bisphosphate phosphodiesterase beta-2 [K05858; EC 3.1.4.11]
PLCB4 (132239361): 1-phosphatidylinositol 4,5-bisphosphate phosphodiesterase beta-4 isoform X1 [K05858; EC 3.1.4.11]
PLCB1 (132239363): 1-phosphatidylinositol 4,5-bisphosphate phosphodiesterase beta-1 isoform X1 [K05858; EC 3.1.4.11]
PLCB3 (132241471): 1-phosphatidylinositol 4,5-bisphosphate phosphodiesterase beta-3 [K05858; EC 3.1.4.11]
CD3D (132240484): T-cell surface glycoprotein CD3 delta chain [K06450]
CD3E (132240485): T-cell surface glycoprotein CD3 epsilon chain [K06451]
CD3G (132240482): T-cell surface glycoprotein CD3 gamma chain [K06452]
CD247 (132220662): T-cell surface glycoprotein CD3 zeta chain [K06453]
IKBKB (132228611): inhibitor of nuclear factor kappa-B kinase subunit beta isoform X1 [K07209; EC 2.7.11.10]
IKBKG (132224109): NF-kappa-B essential modulator isoform X1 [K07210]
ADCY1 (132211234): adenylate cyclase type 1 [K08041; EC 4.6.1.1]
CALR (132234929): calreticulin [K08057]
CXCL8 (132239435): interleukin-8 [K10030]
TLR2 (132235454): toll-like receptor 2 isoform X1 [K10159]
TLR4 (132212331): toll-like receptor 4 [K10160]
TWF2 (132215785): toll-like receptor 9 [K10161]
TLR6 (132220324): toll-like receptor 6 isoform X1 [K10169]
CCL5 (132218781): C-C motif chemokine 5 [K12499]
NOS2 (132218331): nitric-oxide synthase, inducible [K13241; EC 1.14.13.39]
TGFB1 (132216839): transforming growth factor beta-1 proprotein [K13375]
TGFB2 (132222581): transforming growth factor beta-2 proprotein isoform X1 [K13376]
TGFB3 (132231120): transforming growth factor beta-3 proprotein [K13377]
132218361: C-C motif chemokine 2 [K14624]
